Gene Silencing by RNA

Organism: Bos taurus
Source: Reactome R-BTA-211000; GO: regulatory ncRNA-mediated gene silencing (GO:0031047)

Inferred computationally, by protein orthology, from the curated human pathway; names of forms and residue numbers follow that pathway's proteins.

Parent pathway: Gene expression (Transcription)
Contains the pathways:
- Post-transcriptional silencing by small RNAs
- Transcriptional regulation by small RNAs
- Small interfering RNA (siRNA) biogenesis
- MicroRNA (miRNA) biogenesis

Evidence (PubMed): 19165215, 17560368, 19412884, 25565029, 19239886, 15741316, 21755468, 16510870

Participating genes (sub-pathways included) (74): A0A3Q1MEU7, A0A3Q1N7K2, A0A452DJK3, AGO1, AGO2, AGO3, AGO4, DICER1, E1B7N8, E1B896, E1B975, E1BAA6, E1BDE9, E1BHL3, E1BL10, E1BL49, E1BM22, E1BPK0, F1MJU1, F1MRN2, F1N6G1, F2Z4E8, F2Z4G5, G3MWH4, G3MXG1, G3MXG7, G3MXL0, G3MXT2, G3MYB1, G3MZR4, G3N011, G3N080, G3N0F3, G3N0L9, G3N1G0, G3N1R5, G3N3L9, G5E6I9, G5E6T5, H2AC12, H2AC20, H2AC21, H2AC6, H2AJ, H2AZ2, H2B, H2BC13, H2BC26, H3-3A, H4C3, IPO8, LOC107131750, LOC115945173, LOC528006, POLR2A, POLR2B, POLR2C, POLR2D, POLR2E, POLR2F, POLR2G, POLR2H, POLR2I, POLR2J, POLR2K, POLR2L, PRKRA, RAN, TARBP2, TNRC6A, TNRC6B, TNRC6C, TSN, TSNAX